Organism: Oceanicoccus sagamiensis. Proteins placed by automatic annotation (unreviewed entries).

Member: glycine hydroxymethyltransferase (EC 2.1.2.1). Genes: glyA (BST96_09905, A0A1X9N8K9)
  (6R)-5,10-methylene-5,6,7,8-tetrahydrofolate + glycine + H2O = (6S)-5,6,7,8-tetrahydrofolate + L-serine [RHEA:15481]
Member: methylenetetrahydrofolate reductase (NADH) (EC 1.5.1.54); methylenetetrahydrofolate reductase [NAD(P)H] (EC 1.5.1.20). Genes: BST96_06035 (A0A1X9NDT7)
  (6S)-5-methyl-5,6,7,8-tetrahydrofolate + NAD(+) = (6R)-5,10-methylene-5,6,7,8-tetrahydrofolate + NADH + H(+) [RHEA:19821]
Member: methenyltetrahydrofolate cyclohydrolase (EC 3.5.4.9); methylenetetrahydrofolate dehydrogenase (NADP(+)) (EC 1.5.1.5). Genes: folD (BST96_18900, A0A1X9NFM2)
  (6R)-5,10-methenyltetrahydrofolate + H2O = (6R)-10-formyltetrahydrofolate + H(+) [RHEA:23700]
  (6R)-5,10-methylene-5,6,7,8-tetrahydrofolate + NADP(+) = (6R)-5,10-methenyltetrahydrofolate + NADPH [RHEA:22812]

Pathway: tetrahydrofolate interconversion (one-carbon metabolism) in Oceanicoccus sagamiensis.
